Glycine, serine and threonine metabolism - Danio aesculapii (panther danio)
KEGG pathway daes00260
Organism: Danio aesculapii (panther danio) (Eukaryotes > Animals > Fishes > Cypriniformes)
Derived from the reference map by orthology, which does not show that the pathway is active here.
Only part of this genome's gene assignments is listed here.
Class: Metabolism > Amino acid metabolism

Betaine metabolism, animals, betaine => glycine (module M00974, complete in this genome):
1. Betaine => N,N-Dimethylglycine. Betaine + L-Homocysteine <=> N,N-Dimethylglycine + L-Methionine (R02821, EC 2.1.1.5). Catalysed by betaine-homocysteine S-methyltransferase: bhmt (130214171).
2. N,N-Dimethylglycine => Sarcosine. N,N-Dimethylglycine + Tetrahydrofolate + Electron-transferring flavoprotein <=> Sarcosine + 5,10-Methylenetetrahydrofolate + Reduced electron-transferring flavoprotein (R01565, EC 1.5.8.4). Catalysed by dimethylglycine dehydrogenase: dmgdh (130214170).
3. Sarcosine => Glycine. Sarcosine + Tetrahydrofolate + Electron-transferring flavoprotein <=> Glycine + 5,10-Methylenetetrahydrofolate + Reduced electron-transferring flavoprotein (R00611, EC 1.5.8.3). Catalysed by sarcosine dehydrogenase: sardh (130236159).

Cysteine biosynthesis, homocysteine + serine => cysteine (module M00338, complete in this genome):
1. L-Serine + L-Homocysteine => L-Cystathionine. L-Serine + L-Homocysteine <=> L-Cystathionine + H2O (R01290, EC 4.2.1.22). Catalysed by cystathionine beta-synthase: cbsa (130229883), cbsb (130234542).
2. L-Cystathionine <=> L-Cysteine. L-Cystathionine + H2O <=> L-Cysteine + Ammonia + 2-Oxobutanoate (R01001, EC 4.4.1.1). Catalysed by cystathionine gamma-lyase: cth (130230857).

Creatine pathway (module M00047, complete in this genome):
1. L-Arginine => Guanidinoacetate. L-Arginine + Glycine <=> L-Ornithine + Guanidinoacetate (R00565, EC 2.1.4.1). Catalysed by glycine amidinotransferase: gatm (130245441).
2. Guanidinoacetate => Creatine. S-Adenosyl-L-methionine + Guanidinoacetate <=> S-Adenosyl-L-homocysteine + Creatine (R01883, EC 2.1.1.2). Catalysed by guanidinoacetate N-methyltransferase: gamt (130237535).
3. Creatine => Phosphocreatine. ATP + Creatine <=> ADP + Phosphocreatine (R01881, EC 2.7.3.2). Catalysed by creatine kinase: ckmt1 (130219212), ckmt2b (130229609), ckmt2a (130235808), ckbb (130247913).
4. Phosphocreatine => Creatinine. Phosphocreatine <=> Creatinine + Orthophosphate (R07420). Non-enzymatic.

Serine biosynthesis, glycerate-3P => serine (module M00020, partly present):
1. 3-Phospho-D-glycerate <=> 3-Phosphonooxypyruvate. Reaction R01513.
2. 3-Phosphonooxypyruvate <=> O-Phospho-L-serine. O-Phospho-L-serine + 2-Oxoglutarate <=> 3-Phosphonooxypyruvate + L-Glutamate (R04173, EC 2.6.1.52). Catalysed by phosphoserine aminotransferase: psat1 (130229834).
3. O-Phospho-L-serine => L-Serine. O-Phospho-L-serine + H2O <=> L-Serine + Orthophosphate (R00582, EC 3.1.3.3). Catalysed by phosphoserine phosphatase: psph (130242308).

Glycine cleavage system (module M00621, partly present):
1. Glycine + Lipoylprotein => [Protein]-S8-aminomethyldihydrolipoyllysine + CO2. Reaction R03425.
2. [Protein]-S8-aminomethyldihydrolipoyllysine + Tetrahydrofolate <=> Dihydrolipoylprotein + 5,10-Methylenetetrahydrofolate + Ammonia (R04125, EC 2.1.2.10). Catalysed by glycine cleavage system T protein (aminomethyltransferase): amt (130233475).
3. Dihydrolipoylprotein => Lipoylprotein. Dihydrolipoylprotein + NAD+ <=> Lipoylprotein + NADH + H+ (R03815, EC 1.8.1.4). Catalysed by dihydrolipoyl dehydrogenase: dldh (130219210).
4. From the substrate of step 2: Glycine + Tetrahydrofolate => Ammonia + 5,10-Methylenetetrahydrofolate. Glycine + Tetrahydrofolate + NAD+ <=> 5,10-Methylenetetrahydrofolate + Ammonia + CO2 + NADH + H+ (R01221, EC 1.4.1.27). Catalysed by dihydrolipoyl dehydrogenase: dldh; glycine cleavage system T protein (aminomethyltransferase): amt.

Further reactions:
  Sarcosine => Glycine. Sarcosine + H2O + Oxygen <=> Glycine + Formaldehyde + Hydrogen peroxide (R00610, EC 1.5.3.1). Catalysed by sarcosine oxidase / L-pipecolate oxidase: pipox (130241904).
  Choline => Betaine aldehyde. Choline + Acceptor <=> Betaine aldehyde + Reduced acceptor (R01025, EC 1.1.99.1). Catalysed by choline dehydrogenase: chdh (130234290).
  Glycine <=> L-2-Amino-3-oxobutanoic acid. Acetyl-CoA + Glycine <=> CoA + L-2-Amino-3-oxobutanoic acid (R00371, EC 2.3.1.29). Catalysed by glycine C-acetyltransferase: gcat (130218759).
  Aminoacetone => Methylglyoxal. Aminoacetone + H2O + Oxygen <=> Methylglyoxal + Ammonia + Hydrogen peroxide (R02529, EC 1.4.3.21, 1.4.3.4). Catalysed by monoamine oxidase: maoa (130235137), si:ch211-127i16.2 (130236380); primary-amine oxidase: aoc2 (130221315).
  Glycine <=> Glyoxylate. Glycine + 2-Oxoglutarate <=> Glyoxylate + L-Glutamate (R00372, EC 2.6.1.44). Catalysed by alanine-glyoxylate transaminase / (R)-3-amino-2-methylpropionate-pyruvate transaminase: agxt2 (130215144); alanine-glyoxylate transaminase / serine-glyoxylate transaminase / serine-pyruvate transaminase: agxta (130230767), agxtb (130242879).
  Glycine => 5-Aminolevulinate. Succinyl-CoA + Glycine <=> 5-Aminolevulinate + CoA + CO2 (R00830, EC 2.3.1.37). Catalysed by 5-aminolevulinate synthase: alas2 (130233596), alas1 (130237132).
  L-Threonine => L-2-Amino-3-oxobutanoic acid. L-Threonine + NAD+ <=> L-2-Amino-3-oxobutanoic acid + NADH + H+ (R01465, EC 1.1.1.103). Catalysed by threonine 3-dehydrogenase: tdh2 (130245066), tdh (130247506).
  L-Serine <=> Hydroxypyruvate. L-Serine + Pyruvate <=> Hydroxypyruvate + L-Alanine (R00585, EC 2.6.1.51). Catalysed by alanine-glyoxylate transaminase / serine-glyoxylate transaminase / serine-pyruvate transaminase: agxta, agxtb.
  L-Serine <=> Glycine. L-Serine + Glyoxylate <=> Hydroxypyruvate + Glycine (R00588, EC 2.6.1.45). Catalysed by alanine-glyoxylate transaminase / serine-glyoxylate transaminase / serine-pyruvate transaminase: agxta, agxtb.
  D-Serine <=> Pyruvate. D-Serine <=> Pyruvate + Ammonia (R00221, EC 4.3.1.18). Catalysed by D-serine ammonia-lyase: zgc:162816 (130237762).
  L-Serine => L-Cysteine. L-Serine + Hydrogen sulfide <=> L-Cysteine + H2O (R00891, EC 4.2.1.22). Catalysed by cystathionine beta-synthase: cbsa, cbsb.
  D-Glycerate <=> Hydroxypyruvate. D-Glycerate + NAD+ <=> Hydroxypyruvate + NADH + H+ (R01388, EC 1.1.1.81). Catalysed by glyoxylate/hydroxypyruvate reductase: grhprb (130231063), grhpra (130240849).
  D-Glycerate <=> Hydroxypyruvate. D-Glycerate + NADP+ <=> Hydroxypyruvate + NADPH + H+ (R01392, EC 1.1.1.79, 1.1.1.81). Catalysed by glyoxylate/hydroxypyruvate reductase: grhprb, grhpra.
  D-Glycerate => 2-Phospho-D-glycerate. D-Glycerate + ATP <=> 2-Phospho-D-glycerate + ADP (R08572, EC 2.7.1.165). Catalysed by glycerate 2-kinase: glyctk (130231011).
  2-Phospho-D-glycerate <=> 3-Phospho-D-glycerate (R01518, EC 5.4.2.11). Catalysed by 2,3-bisphosphoglycerate-dependent phosphoglycerate mutase: pgam2 (130214496), pgam1b (130223653), pgam1a (130239987); bisphosphoglycerate/phosphoglycerate mutase: bpgm (130219173).

Modules complete in this genome:
  Cysteine biosynthesis, homocysteine + serine => cysteine (M00338)
  Creatine pathway (M00047)
  Betaine metabolism, animals, betaine => glycine (M00974)
